Organism: Spirodela polyrhiza
Source: MapMan bin assignment (PLAZA 5.0)

Genes assigned to this bin (1):
- Spipo21G0010800

MapMan bin: RNA processing > organelle machinery > RNA modification > C-to-U RNA editing > PPR-type RNA editing factor activities > RNA editing factor (CRR21)
Identifier: 16.11.3.3.4.44
Parent bin: RNA processing > organelle machinery > RNA modification > C-to-U RNA editing > PPR-type RNA editing factor activities
